Methionine biosynthesis in Candidatus Heimdallarchaeum endolithica

Genome GCA_021513715.1 (Asgardarchaeota); 2 of 10 orthologous groups present.

- MET17, O-acetylhomoserine sulfhydrylase (COG2873; EC 2.5.1.49): K9W46_13010 (UJG43278.1, 395 aa)
- MetK, S-adenosylmethionine synthetase (COG0192; EC 2.5.1.6): K9W46_10380 (UJG42777.1, 398 aa)
Not found in this genome: ThrA (COG0460), MetA (COG1897), MetC (COG0626), MET2 (COG2021), MetE (COG0620), MetH1 (COG0646), MetH2 (COG1410), MetK2 (COG1812)
